One subsystem of 243061.5 (emmamglass/ProbioticsAndWomensHealth), a genome-scale metabolic model of Mycobacterium sherrisii: 5 reactions and 13 genes.
The model file names no subsystems; reactions are grouped by the subsystem or pathway that their identifiers have in BiGG, VMH, KEGG or MetaCyc, so a group may be only a fragment of its pathway.
Gene identifiers with a prefix, such as scl:sce2001, appear to be sequence matches in KEGG and can belong to other species.

- (R)-3-Hydroxybutanoate + NAD <=> NADH + H+ + Acetoacetate in the cytosol. 3-Hydroxybutanoate:Nad+ Oxidoreductase, Glyoxysome (EC 1.1.1.30), encoded by scl:sce2001 or mfj:MFLOJ_53350.
- Acetoacetate + H+ => Acetone + CO2 in the cytosol. Acetoacetate Carboxy-Lyase (Acetone-Forming) (EC 4.1.1.4), encoded by glp:Glo7428_0618.
- Acetoacetate + Succinyl-CoA <=> Succinate + Acetoacetyl-CoA in the cytosol. Succinyl-Coa:Acetoacetate Coa-Transferase (EC 2.8.3.5), encoded by bfv:C628_06315 or mfj:MFLOJ_29110.
- H2O + Acetyl-CoA + Acetoacetyl-CoA => HMG-CoA + CoA + H+ in the cytosol. Hydroxymethylglutaryl Coa Synthase, Mitochondrial (EC 2.3.3.10, 4.1.3.5), encoded by mthn:4412656_00402 or cai:Caci_5351 or myn:MyAD_16180 or abai:IMCC26256_111793 or dgi:Desgi_0468.
- HMG-CoA => Acetyl-CoA + Acetoacetate in the cytosol. Hydroxymethylglutaryl Coenzyme A Lyase (EC 4.1.3.4), encoded by mfj:MFLOJ_16320 or rhs:A3Q41_02725 or mfj:MFLOJ_19960.

Genes: glp:Glo7428_0618, bfv:C628_06315, mfj:MFLOJ_29110, mthn:4412656_00402, cai:Caci_5351, myn:MyAD_16180, abai:IMCC26256_111793, dgi:Desgi_0468, scl:sce2001, mfj:MFLOJ_53350, mfj:MFLOJ_16320, rhs:A3Q41_02725, mfj:MFLOJ_19960

Subsystem: Synthesis and degradation of ketone bodies